Pathway: Pyrimidine metabolism - Chaetura pelagica (chimney swift)
KEGG pathway cpea00240
Organism: Chaetura pelagica (chimney swift) (Eukaryotes > Animals > Birds > other Neoaves)
Projected from a reference pathway through KEGG orthologs, so not all of it need apply to this organism.
Class: Metabolism > Nucleotide metabolism

[Pyrimidine degradation, uracil => beta-alanine, thymine => 3-aminoisobutanoate (module M00046, complete in this genome)]
1) Uracil <=> 5,6-Dihydrouracil. 5,6-Dihydrouracil + NADP+ <=> Uracil + NADPH + H+ (R00978, EC 1.3.1.2). Catalysed by dihydropyrimidine dehydrogenase (NADP+): DPYD (104396872).
2) 5,6-Dihydrouracil <=> 3-Ureidopropionate. 5,6-Dihydrouracil + H2O <=> 3-Ureidopropionate (R02269, EC 3.5.2.2). Catalysed by dihydropyrimidinase: DPYS (104396612).
3) 3-Ureidopropionate => beta-Alanine. 3-Ureidopropionate + H2O <=> beta-Alanine + CO2 + Ammonia (R00905, EC 3.5.1.6). Catalysed by beta-ureidopropionase: UPB1 (104395124).
4) New starting compound: Thymine <=> (R)-5,6-Dihydrothymine. (R)-5,6-Dihydrothymine + NADP+ <=> Thymine + NADPH + H+ (R01415, EC 1.3.1.2). Catalysed by dihydropyrimidine dehydrogenase (NADP+): DPYD.
5) (R)-5,6-Dihydrothymine <=> (R)-3-Ureidoisobutyrate. (R)-5,6-Dihydrothymine + H2O <=> (R)-3-Ureidoisobutyrate (R03055, EC 3.5.2.2). Catalysed by dihydropyrimidinase: DPYS.
6) (R)-3-Ureidoisobutyrate => (R)-3-Amino-2-methylpropanoate. (R)-3-Ureidoisobutyrate + H2O <=> (R)-3-Amino-2-methylpropanoate + CO2 + Ammonia (R04666, EC 3.5.1.6). Catalysed by beta-ureidopropionase: UPB1.

[Pyrimidine deoxyribonucleotide biosynthesis, UDP => dTTP (module M00938, complete in this genome)]
1) UDP => dUDP. dUDP + Thioredoxin disulfide + H2O <=> Thioredoxin + UDP (R02018, EC 1.17.4.1). Catalysed by ribonucleoside-diphosphate reductase subunit M1: RRM1 (104398224); ribonucleoside-diphosphate reductase subunit M2: RRM2 (104390064), RRM2B (104396603).
2) dUDP <=> dUTP. ATP + dUDP <=> ADP + dUTP (R02331, EC 2.7.4.6). Catalysed by nucleoside-diphosphate kinase: NME7 (104389306), 104393202, 104393203; adenylate/nucleoside-diphosphate kinase: AK9 (104394719).
3) dUTP => dUMP. dUTP + H2O <=> dUMP + Diphosphate (R02100, EC 3.6.1.23). Catalysed by dUTP diphosphatase: DUT (104385928).
4) dUMP => dTMP. dUMP + 5,10-Methylenetetrahydrofolate <=> Dihydrofolate + dTMP (R02101, EC 2.1.1.45). Catalysed by thymidylate synthase: TYMS (104397010).
5) dTMP => dTDP. ATP + dTMP <=> ADP + dTDP (R02094, EC 2.7.4.9). Catalysed by dTMP kinase: DTYMK (104387949).
6) dTDP <=> dTTP. ATP + dTDP <=> ADP + dTTP (R02093, EC 2.7.4.6). Catalysed by nucleoside-diphosphate kinase: NME7, 104393202, 104393203; adenylate/nucleoside-diphosphate kinase: AK9.

[Pyrimidine ribonucleotide biosynthesis, UMP => UDP/UTP,CDP/CTP (module M00052, complete in this genome)]
1) UMP <=> UDP. ATP + UMP <=> ADP + UDP (R00158, EC 2.7.4.14). Catalysed by UMP-CMP kinase: CMPK1 (104394436); UMP-CMP kinase 2, mitochondrial: CMPK2 (104390145).
2) UDP <=> UTP. ATP + UDP <=> ADP + UTP (R00156, EC 2.7.4.6). Catalysed by nucleoside-diphosphate kinase: NME7, 104393202, 104393203; adenylate/nucleoside-diphosphate kinase: AK9.
3) UTP => CTP. ATP + UTP + Ammonia <=> ADP + Orthophosphate + CTP (R00571, EC 6.3.4.2). Catalysed by CTP synthase: CTPS2 (104385378), CTPS1 (104395031). Alternatively: ATP + UTP + L-Glutamine + H2O <=> ADP + Orthophosphate + CTP + L-Glutamate (R00573, EC 6.3.4.2). Catalysed by CTP synthase: CTPS2, CTPS1.
4) CTP <=> CDP. ATP + CDP <=> ADP + CTP (R00570, EC 2.7.4.6). Catalysed by nucleoside-diphosphate kinase: NME7, 104393202, 104393203; adenylate/nucleoside-diphosphate kinase: AK9.

[Deoxyribonucleotide biosynthesis, ADP/GDP/CDP/UDP => dATP/dGTP/dCTP/dUTP (module M00053, complete in this genome)]
1) ADP => dADP. dADP + Thioredoxin disulfide + H2O <=> Thioredoxin + ADP (R02017, EC 1.17.4.1). Catalysed by ribonucleoside-diphosphate reductase subunit M1: RRM1; ribonucleoside-diphosphate reductase subunit M2: RRM2, RRM2B.
2) dADP => dATP. ATP + dADP <=> ADP + dATP (R01137, EC 2.7.4.6). Catalysed by nucleoside-diphosphate kinase: NME7, 104393202, 104393203; adenylate/nucleoside-diphosphate kinase: AK9.
3) New starting compound: GDP => dGDP. dGDP + Thioredoxin disulfide + H2O <=> GDP + Thioredoxin (R02019, EC 1.17.4.1). Catalysed by ribonucleoside-diphosphate reductase subunit M1: RRM1; ribonucleoside-diphosphate reductase subunit M2: RRM2, RRM2B.
4) dGDP => dGTP. ATP + dGDP <=> ADP + dGTP (R01857, EC 2.7.4.6). Catalysed by nucleoside-diphosphate kinase: NME7, 104393202, 104393203; adenylate/nucleoside-diphosphate kinase: AK9.
5) New starting compound: CDP => dCDP. dCDP + Thioredoxin disulfide + H2O <=> Thioredoxin + CDP (R02024, EC 1.17.4.1). Catalysed by ribonucleoside-diphosphate reductase subunit M1: RRM1; ribonucleoside-diphosphate reductase subunit M2: RRM2, RRM2B.
6) dCDP <=> dCTP. ATP + dCDP <=> ADP + dCTP (R02326, EC 2.7.4.6). Catalysed by nucleoside-diphosphate kinase: NME7, 104393202, 104393203; adenylate/nucleoside-diphosphate kinase: AK9.
7) New starting compound: UDP => dUDP. Reaction R02018 (RRM1, RRM2, RRM2B), as in step 1 of module M00938.
8) dUDP <=> dUTP. Reaction R02331 (NME7, 104393202, 104393203, AK9), as in step 2 of module M00938.

[Further reactions]
* L-Glutamine => Carbamoyl phosphate. 2 ATP + L-Glutamine + HCO3- + H2O <=> 2 ADP + Orthophosphate + L-Glutamate + Carbamoyl phosphate (R00575, EC 6.3.5.5). Catalysed by carbamoyl-phosphate synthase / aspartate carbamoyltransferase / dihydroorotase: CAD (104392375).
* Carbamoyl phosphate => N-Carbamoyl-L-aspartate. Carbamoyl phosphate + L-Aspartate <=> Orthophosphate + N-Carbamoyl-L-aspartate (R01397, EC 2.1.3.2). Catalysed by carbamoyl-phosphate synthase / aspartate carbamoyltransferase / dihydroorotase: CAD.
* N-Carbamoyl-L-aspartate <=> (S)-Dihydroorotate. (S)-Dihydroorotate + H2O <=> N-Carbamoyl-L-aspartate (R01993, EC 3.5.2.3). Catalysed by carbamoyl-phosphate synthase / aspartate carbamoyltransferase / dihydroorotase: CAD.
* Orotate + 5-Phospho-alpha-D-ribose 1-diphosphate <=> Orotidine 5'-phosphate. Orotidine 5'-phosphate + Diphosphate <=> Orotate + 5-Phospho-alpha-D-ribose 1-diphosphate (R01870, EC 2.4.2.10). Catalysed by uridine monophosphate synthetase: UMPS (104387448).
* Orotidine 5'-phosphate => UMP. Orotidine 5'-phosphate <=> UMP + CO2 (R00965, EC 4.1.1.23). Catalysed by uridine monophosphate synthetase: UMPS.
* UMP => Uridine. UMP + H2O <=> Uridine + Orthophosphate (R00963, EC 3.1.3.5). Catalysed by 5'-nucleotidase: NT5C2 (104390885), NT5C1A (104391357), 104391975, 104392954, NT5C (104393255), NT5M (104394055), 104394313; 5'-nucleotidase: NT5E (104391290).
* Uridine => UMP. ATP + Uridine <=> ADP + UMP (R00964, EC 2.7.1.48). Catalysed by uridine kinase: UCKL1 (104389582), UCK1 (104389923), 104392378, UCK2 (104392908).
* Uracil <=> Pseudouridine 5'-phosphate. Uracil + D-Ribose 5-phosphate <=> Pseudouridine 5'-phosphate + H2O (R01055, EC 4.2.1.70). Catalysed by pseudouridylate synthase / pseudouridine kinase: 104396043.
* Uridine => UMP. UTP + Uridine <=> UDP + UMP (R00967). Catalysed by uridine kinase: UCKL1, UCK1, 104392378, UCK2.
* Uridine => UMP. GTP + Uridine <=> GDP + UMP (R00968, EC 2.7.1.48). Catalysed by uridine kinase: UCKL1, UCK1, 104392378, UCK2.
* Uridine => UMP. ITP + Uridine <=> IDP + UMP (R00970). Catalysed by uridine kinase: UCKL1, UCK1, 104392378, UCK2.
* Uridine <=> Uracil. Uridine + Orthophosphate <=> Uracil + alpha-D-Ribose 1-phosphate (R01876, EC 2.4.2.3). Catalysed by uridine phosphorylase: UPP2 (104391748), UPP1 (104398263).
* Uridine => UMP. dGTP + Uridine <=> dGDP + UMP (R01880). Catalysed by uridine kinase: UCKL1, UCK1, 104392378, UCK2.
* Uridine => UMP. dTTP + Uridine <=> dTDP + UMP (R02097). Catalysed by uridine kinase: UCKL1, UCK1, 104392378, UCK2.
* Uridine => UMP. dCTP + Uridine <=> dCDP + UMP (R02327). Catalysed by uridine kinase: UCKL1, UCK1, 104392378, UCK2.
* Uridine => UMP. dUTP + Uridine <=> dUDP + UMP (R02332). Catalysed by uridine kinase: UCKL1, UCK1, 104392378, UCK2.
* UDP => UMP. UDP + H2O <=> UMP + Orthophosphate (R00155, EC 3.6.1.5, 3.6.1.6). Catalysed by apyrase: 104385236, ENTPD8 (104385822), 104385823, ENTPD1 (104390848), ENTPD3 (104397607); ectonucleoside triphosphate diphosphohydrolase 5/6: ENTPD5 (104385424), ENTPD6 (104388669); soluble calcium-activated nucleotidase 1: CANT1 (104398512); ectonucleoside triphosphate diphosphohydrolase 4: ENTPD4 (104397212).
* dUMP => dUDP. ATP + dUMP <=> ADP + dUDP (R02098, EC 2.7.4.9). Catalysed by dTMP kinase: DTYMK.
* dUMP => Deoxyuridine. dUMP + H2O <=> Deoxyuridine + Orthophosphate (R02102, EC 3.1.3.5, 3.1.3.89). Catalysed by 5'-nucleotidase: NT5C2, NT5C1A, 104391975, 104392954, NT5C, NT5M, 104394313; 5'-deoxynucleotidase: HDDC2 (104390112); 5'-nucleotidase: NT5E.
* Deoxyuridine => dUMP. ATP + Deoxyuridine <=> ADP + dUMP (R02099, EC 2.7.1.21). Catalysed by thymidine kinase: TK2 (104396343), 104398515, 104398556.
* Deoxyuridine <=> Uracil. Deoxyuridine + Orthophosphate <=> Uracil + 2-Deoxy-D-ribose 1-phosphate (R02484, EC 2.4.2.3). Catalysed by uridine phosphorylase: UPP2, UPP1.
* dTMP => Thymidine. dTMP + H2O <=> Thymidine + Orthophosphate (R01569, EC 3.1.3.5, 3.1.3.89). Catalysed by 5'-nucleotidase: NT5C2, NT5C1A, 104391975, 104392954, NT5C, NT5M, 104394313; 5'-deoxynucleotidase: HDDC2; 5'-nucleotidase: NT5E.
* Thymidine => dTMP. ATP + Thymidine <=> ADP + dTMP (R01567, EC 2.7.1.21). Catalysed by thymidine kinase: TK2, 104398515, 104398556.
* dTDP => dTMP. dTDP + H2O <=> dTMP + Orthophosphate (R02092, EC 3.6.1.5). Catalysed by apyrase: 104385236, ENTPD8, 104385823, ENTPD1, ENTPD3.
* dTTP => dTDP. dTTP + H2O <=> dTDP + Orthophosphate (R02095, EC 3.6.1.5). Catalysed by apyrase: 104385236, ENTPD8, 104385823, ENTPD1, ENTPD3.
* dTTP => dTMP. dTTP + H2O <=> dTMP + Diphosphate (R11323, EC 3.6.1.9, 3.6.1.-). Catalysed by ectonucleotide pyrophosphatase/phosphodiesterase family member 1/3: ENPP3 (104390122), ENPP1 (104390123); putative bifunctional nucleoside triphosphate pyrophosphatase / methyltransferase: ASMTL (104391842).
* UTP => UDP. UTP + H2O <=> UDP + Orthophosphate (R00159, EC 3.6.1.5). Catalysed by apyrase: 104385236, ENTPD8, 104385823, ENTPD1, ENTPD3.
* UTP => UMP. UTP + H2O <=> UMP + Diphosphate (R00662, EC 3.6.1.9, 3.6.1.-). Catalysed by ectonucleotide pyrophosphatase/phosphodiesterase family member 1/3: ENPP3, ENPP1; putative bifunctional nucleoside triphosphate pyrophosphatase / methyltransferase: ASMTL.
* CTP => CMP. CTP + H2O <=> CMP + Diphosphate (R00515, EC 3.6.1.9, 3.6.1.-). Catalysed by ectonucleotide pyrophosphatase/phosphodiesterase family member 1/3: ENPP3, ENPP1; putative bifunctional nucleoside triphosphate pyrophosphatase / methyltransferase: ASMTL.
* Cytidine => CMP. ATP + Cytidine <=> ADP + CMP (R00513, EC 2.7.1.48). Catalysed by uridine kinase: UCKL1, UCK1, 104392378, UCK2.
* CMP => Cytidine. CMP + H2O <=> Cytidine + Orthophosphate (R00511, EC 3.1.3.5, 3.1.3.91). Catalysed by 5'-nucleotidase: NT5C2, NT5C1A, 104391975, 104392954, NT5C, NT5M, 104394313; 5'-nucleotidase: NT5E; 7-methylguanosine nucleotidase: NT5C3B (104385711), NT5C3A (104389139).
* Cytidine => CMP. UTP + Cytidine <=> UDP + CMP (R00516). Catalysed by uridine kinase: UCKL1, UCK1, 104392378, UCK2.
* CMP <=> CDP. ATP + CMP <=> ADP + CDP (R00512, EC 2.7.4.14). Catalysed by UMP-CMP kinase: CMPK1; UMP-CMP kinase 2, mitochondrial: CMPK2.
* CDP => CMP. CDP + H2O <=> CMP + Orthophosphate (R00514, EC 3.6.1.5). Catalysed by apyrase: 104385236, ENTPD8, 104385823, ENTPD1, ENTPD3.
* dCMP => dUMP. dCMP + H2O <=> dUMP + Ammonia (R01663, EC 3.5.4.12). Catalysed by dCMP deaminase: DCTD (104387289).
* dCMP => Deoxycytidine. dCMP + H2O <=> Deoxycytidine + Orthophosphate (R01664, EC 3.1.3.5, 3.1.3.89). Catalysed by 5'-nucleotidase: NT5C2, NT5C1A, 104391975, 104392954, NT5C, NT5M, 104394313; 5'-deoxynucleotidase: HDDC2; 5'-nucleotidase: NT5E.
* Deoxycytidine => dCMP. ATP + Deoxycytidine <=> ADP + dCMP (R01666, EC 2.7.1.74). Catalysed by deoxycitidine/deoxyadenosine/deoxyguanosine kinase: 104386908, DCK (104398418).
* dCMP <=> dCDP. ATP + dCMP <=> ADP + dCDP (R01665, EC 2.7.4.14). Catalysed by UMP-CMP kinase: CMPK1; UMP-CMP kinase 2, mitochondrial: CMPK2.
* 2'-Deoxy-5-hydroxymethylcytidine-5'-diphosphate => 2'-Deoxy-5-hydroxymethylcytidine-5'-triphosphate. 2'-Deoxy-5-hydroxymethylcytidine-5'-diphosphate + ATP <=> 2'-Deoxy-5-hydroxymethylcytidine-5'-triphosphate + ADP (R00139, EC 2.7.4.6). Catalysed by nucleoside-diphosphate kinase: NME7, 104393202, 104393203.
* Deoxycytidine => Deoxyuridine. Deoxycytidine + H2O <=> Deoxyuridine + Ammonia (R02485, EC 3.5.4.5). Catalysed by cytidine deaminase: CDA (104395512).
* Cytidine => CMP. GTP + Cytidine <=> GDP + CMP (R00517, EC 2.7.1.48). Catalysed by uridine kinase: UCKL1, UCK1, 104392378, UCK2.
* Cytidine => CMP. dATP + Cytidine <=> dADP + CMP (R01548). Catalysed by uridine kinase: UCKL1, UCK1, 104392378, UCK2.
* Cytidine => Uridine. Cytidine + H2O <=> Uridine + Ammonia (R01878, EC 3.5.4.5). Catalysed by cytidine deaminase: CDA.
* Cytidine => CMP. dGTP + Cytidine <=> dGDP + CMP (R02091). Catalysed by uridine kinase: UCKL1, UCK1, 104392378, UCK2.
* Cytidine => CMP. dCTP + Cytidine <=> dCDP + CMP (R02371). Catalysed by uridine kinase: UCKL1, UCK1, 104392378, UCK2.
* Cytidine => CMP. dUTP + Cytidine <=> dUDP + CMP (R02372). Catalysed by uridine kinase: UCKL1, UCK1, 104392378, UCK2.
* CTP => CDP. CTP + H2O <=> CDP + Orthophosphate (R00569, EC 3.6.1.5). Catalysed by apyrase: 104385236, ENTPD8, 104385823, ENTPD1, ENTPD3.
* P1,P4-Bis(5'-uridyl) tetraphosphate => UTP. P1,P4-Bis(5'-uridyl) tetraphosphate + H2O <=> UTP + UMP (R00969, EC 3.6.1.17). Catalysed by bis(5'-nucleosidyl)-tetraphosphatase: NUDT2 (104385355).
* Pseudouridine => Pseudouridine 5'-phosphate. ATP + Pseudouridine <=> ADP + Pseudouridine 5'-phosphate (R03315, EC 2.7.1.83). Catalysed by pseudouridylate synthase / pseudouridine kinase: 104396043.

[Compounds on the reference map, across all species]
UDP; DNA; RNA; CMP; CTP; L-Glutamine; UTP; Urea; beta-Alanine; UMP; Uracil; CDP; 5-Phospho-alpha-D-ribose 1-diphosphate; Carbamoyl phosphate; Thymine; Thymidine; 3-Oxopropanoate; dCMP; Orotate; Uridine; (S)-Dihydroorotate; dTDP; dTMP; dUMP; Cytosine; Malonate; 5,6-Dihydrouracil; N-Carbamoyl-L-aspartate; dCTP; dTTP; dUTP; Cytidine; Deoxyuridine; 2-Deoxy-D-ribose 1-phosphate; dCDP; Barbiturate; Deoxycytidine; 3',5'-Cyclic CMP; 3-Hydroxypropanoate; Orotidine 5'-phosphate; Pseudouridine 5'-phosphate; (R)-3-Amino-2-methylpropanoate; dUDP; 3'-UMP; Carbamate; Pseudouridine; Methylmalonate; 2',3'-Cyclic CMP; 2',3'-Cyclic UMP; 5-Methylcytosine; 3-Ureidopropionate; 5-Hydroxymethyldeoxycytidylate; 5-Methylbarbiturate; 3'-CMP; P1,P4-Bis(5'-uridyl) tetraphosphate; 2'-Deoxy-5-hydroxymethylcytidine-5'-diphosphate; 2'-Deoxy-5-hydroxymethylcytidine-5'-triphosphate; 3-Oxo-3-ureidopropanoate; (Z)-3-Ureidoacrylate peracid; (Z)-3-Peroxyaminoacrylate; Aminoacrylate; Ureidoacrylate; 3-Oxo-3-ureidoisobutyrate; (R)-5,6-Dihydrothymine; (R)-3-Ureidoisobutyrate; 3',5'-Cyclic UMP

[Modules complete in this genome]
* Pyrimidine degradation, uracil => beta-alanine, thymine => 3-aminoisobutanoate (M00046)
* Pyrimidine ribonucleotide biosynthesis, UMP => UDP/UTP,CDP/CTP (M00052)
* Deoxyribonucleotide biosynthesis, ADP/GDP/CDP/UDP => dATP/dGTP/dCTP/dUTP (M00053)
* Pyrimidine deoxyribonucleotide biosynthesis, UDP => dTTP (M00938)

[Related pathways]
* Pentose phosphate pathway; Arginine biosynthesis; Alanine, aspartate and glutamate metabolism; Valine, leucine and isoleucine degradation; beta-Alanine metabolism
